One subsystem of AGORA2 Shewanella halifaxensis HAW EB4, a genome-scale metabolic model of Shewanella halifaxensis HAW EB4, version 2.01: 3 reactions.

- glycochenodeoxycholate + H2O => chenodeoxycholate + Glycine + H+ in the periplasm. Glycochenodeoxycholate hydrolysis by bile salt hydrolase (EC 3.5.1.24), periplasmatic, no gene assigned.
- H2O + taurochenodeoxycholate => chenodeoxycholate + H+ + Taurine in the periplasm. Taurochenodeoxycholate hydrolysis by bile salt hydrolase (EC 3.5.1.24, EC 3.5.1.74), periplasmatic, no gene assigned.
- H2O + taurocholate => Cholate + H+ + Taurine in the periplasm. Taurocholate hydrolysis by bile salt hydrolase (EC 3.5.1.24), periplasmatic, no gene assigned.

Subsystem: Bile acid metabolism